EMBL GEMs Thiorhodospira sibirica ATCC 700588: Fatty Acid Metabolism
Organism: Thiorhodospira sibirica ATCC 700588
6 reactions.
The model file names no subsystems; reactions are grouped by the subsystem or pathway that their identifiers have in BiGG, VMH, KEGG or MetaCyc, so a group may be only a fragment of its pathway.

1. Palmitoyl CoA desaturase  n C160CoA   n C161CoA (DESAT16), EC 1.14.19.1
   H+ + NADPH + O2 + Palmitoyl-CoA (n-C16:0CoA) → 2 H2O + Hexadecenoyl-CoA (n-C16:1CoA) + NADP+  (cytosol)

2. FAO10
   ATP + 9 CoA + 7 FAD + 8 H2O + 8 NAD+ + Octadecenoate (n-C18:1) → 9 Acetyl-CoA + AMP + 7 FADH2 + 8 H+ + 8 NADH + Diphosphate  (cytosol)

3. PLCD
   H2O + Phosphatidyl 1D myo inositol → 1,2-Diacyl-sn-glycerol (dihexadecanoyl, n-C16:0) + H+ + 1D-myo-Inositol 1-phosphate  (cytosol)

4. PLIPA1E160, EC 3.1.1.32
   H2O + Phosphatidylethanolamine (dihexadecanoyl, n-C16:0) → 2-Acyl-sn-glycero-3-phosphoethanolamine (n-C16:0) + H+ + Hexadecanoate (n-C16:0)  (cytosol)

5. PLIPA1E180, EC 3.1.1.32
   H2O + Phosphatidylethanolamine (dioctadecanoyl, n-C18:0) → 2-Acyl-sn-glycero-3-phosphoethanolamine (n-C18:0) + H+ + Octadecanoate (n-C18:0)  (cytosol)

6. Fatty acid oxidation (octadecanoate) (FAO3)
   ATP + 9 CoA + 8 FAD + 8 H2O + 8 NAD+ + Octadecanoate (n-C18:0) → 9 Acetyl-CoA + AMP + 8 FADH2 + 8 H+ + 8 NADH + Diphosphate  (cytosol)